Nitrogen metabolism in Methylogaea oryzae JCM 16910
Subsystem of EMBL GEMs Methylogaea oryzae JCM 16910, a genome-scale metabolic model of Methylogaea oryzae JCM 16910. It holds 8 reactions and 5 genes.
The model file names no subsystems; reactions are grouped by the subsystem or pathway that their identifiers have in BiGG, VMH, KEGG or MetaCyc, so a group may be only a fragment of its pathway.

reaction | equation | compartment | EC | gene rule | PMID
Agmatine deaminase | Agmatine + H2O → H+ + Ammonium + N-Carbamoylputrescine | cytosol | 3.5.3.12 | - | -
N-carbamoylputrescine amidohydrolase | 2 H+ + 2 H2O + N-Carbamoylputrescine → Bicarbonate + Ammonium + Putrescine | cytosol | - | WP_054773322.1 | -
GLYCL 2 | CO2 + 5,10-Methylenetetrahydrofolate + NADH + Ammonium → Glycine + NAD+ + 5,6,7,8-Tetrahydrofolate | cytosol | 2.1.2.10 | WP_054774395.1 | -
Carboxylic acid dissociation | CO2 + H2O ⇌ Carbonic acid | cytosol | - | WP_054774466.1 | -
Nitrate reductase (Menaquinol-8) (periplasm) | Menaquinol 8 [cytosol] + Nitrate [periplasm] → Menaquinone 8 [cytosol] + H2O [periplasm] + Nitrite [periplasm] | several | 1.7.99.4 | - | -
Nitrite Reductase (Menaquinole-8, periplasm) | 3 Menaquinol 8 [cytosol] + 2 H+ [periplasm] + Nitrite [periplasm] → 3 Menaquinone 8 [cytosol] + 2 H2O [periplasm] + Ammonium [periplasm] | several | - | - | -
Nitrite reductase (NADH) | 4 H+ + 3 NADH + Nitrite → H2O + 3 NAD+ + Ammonium hydroxide | cytosol | - | WP_054774794.1 and WP_082411856.1 | -
Nitrite reductase (NADPH) | 4 H+ + 3 NADPH + Nitrite → H2O + 3 NADP+ + Ammonium hydroxide | cytosol | 1.7.1.4 | WP_054774794.1 and WP_082411856.1 | -